One subsystem of EMBL GEMs Nocardia mexicana NBRC 108244, a genome-scale metabolic model of Nocardia mexicana NBRC 108244: 7 reactions and 10 genes.
The model file names no subsystems; reactions are grouped by the subsystem or pathway that their identifiers have in BiGG, VMH, KEGG or MetaCyc, so a group may be only a fragment of its pathway.

reaction | equation | compartment | EC | gene rule | PMID
BMNMSHS | Mycothiol (reduced) + Bimane → 2 H+ + Bimane conjugated mycothiol (mtb) | cytosol | - | - | -
Cys-1D-myo-inositol 2-deoxy-D-glucopyranoside synthase | ATP + L-Cysteine + 1D-myo-inositol 2-deoxy-D-glucopyranoside → AMP + 2 H+ + Diphosphate + Cys-1D-myo-inositol 2-deoxy-D-glucopyranoside | cytosol | - | WP_068022971.1 | -
CYTBD2 | 2 H+ [cytosol] + Menaquinol 8 [cytosol] + 0.5 O2 [cytosol] → H2O [cytosol] + Menaquinone 8 [cytosol] + 2 H+ [extracellular space] | several | - | WP_068026397.1 and WP_068026429.1 and WP_068026432.1 and WP_084520128.1 | -
Peroxidase (multiple substrates) | Hydrogen peroxide + Methanol → Formaldehyde + 2 H2O | cytosol | 1.11.1.7 | WP_068023003.1 | -
Aldehyde dehydrogenase  formaldehyde  NAD | Formaldehyde + H2O + NAD+ → Formate + 2 H+ + NADH | cytosol | 1.2.1.46 | WP_068015801.1 or WP_068016642.1 or WP_068024404.1 | -
FORMCOAL | ATP + CoA + Formate → AMP + Formyl-CoA + Diphosphate | cytosol | - | - | -
Formyl coa hydrolase | Formyl-CoA + H2O → CoA + Formate + H+ | cytosol | 3.1.2.10 | WP_068025767.1 | -

Subsystem: Redox Metabolism